Oxidative phosphorylation in Cryptosporangium phraense

Class: Energy metabolism. Proteins placed by automatic annotation (unreviewed entries).

Member: cytochrome-c oxidase (EC 7.1.1.9). Genes: ctaD (FL583_18610, A0A545ASW3), ctaD (FL583_05605, A0A545AXB4)
  4 Fe(II)-[cytochrome c] + O2 + 8 H(+)(in) = 4 Fe(III)-[cytochrome c] + 2 H2O + 4 H(+)(out) [RHEA:11436]
